# NIT1
Organism: Homo sapiens

Predicted complexes listed under this subunit:
1. CST7, NIT1 [hu.MAP]
2. RTP2, NIT1 [hu.MAP3]